Pathway: Streptomycin biosynthesis - Agrobacterium sp. 33MFTa1.1
KEGG pathway agt00521
Organism: Agrobacterium sp. 33MFTa1.1 (Prokaryotes > Bacteria > Alphaproteobacteria > Agrobacterium)
Projected from a reference pathway through KEGG orthologs, so not all of it need apply to this organism.
Class: Metabolism > Biosynthesis of other secondary metabolites

Streptomycin is an aminocyclitol-aminoglycoside antibiotic produced by Streptomyces griseus. Streptomycin consists of aminocyclitol (streptidine), 6-deoxyhexose (streptose), and N-methyl-L-glucosamine moieties, which are formed by independent biosynthetic pathways. All of the moieties are derived from D-glucose. The streptidine moiety is synthesized via myo-inositol, which is then oxidized at C-1 and transaminated to give scyllo-inosamine. After phosphorylation, the compound is transamidinated by arginine. The same procedure is repeated at the C-3 position. The streptose moiety is made from D-glucose via a dTDP-glucose pathway. The exact biosynthetic route for the N-methyl-L-glucosamine moiety is unknown, though the biosynthetic gene cluster have been proposed.

Reactions:
- D-Glucose 1-phosphate <=> D-Glucose 6-phosphate (R08639, EC 5.4.2.2). Catalysed by phosphoglucomutase: EYD00_19665.
- 1D-myo-Inositol 3-phosphate => myo-Inositol. 1D-myo-Inositol 3-phosphate + H2O <=> myo-Inositol + Orthophosphate (R01187, EC 3.1.3.25). Catalysed by myo-inositol-1(or 4)-monophosphatase: EYD00_20595, EYD00_17180, EYD00_22850, EYD00_20645, EYD00_01710.
- myo-Inositol => 2,4,6/3,5-Pentahydroxycyclohexanone. myo-Inositol + NAD+ <=> 2,4,6/3,5-Pentahydroxycyclohexanone + NADH + H+ (R01183, EC 1.1.1.18). Catalysed by myo-inositol 2-dehydrogenase / D-chiro-inositol 1-dehydrogenase: iolG (EYD00_19350), EYD00_14720.
- D-Glucose => D-Glucose 6-phosphate. ATP + D-Glucose <=> ADP + D-Glucose 6-phosphate (R00299, EC 2.7.1.2). Catalysed by glucokinase: EYD00_13160.
